L-alanine degradation via dehydrogenase pathway in Pseudozobellia thermophila

Class: Amino-acid degradation. Proteins placed by automatic annotation (unreviewed entries).

Sub-pathway: NH(3) and pyruvate from L-alanine
Step 1 of 1: alanine dehydrogenase (EC 1.4.1.1). Genes: SAMN04488513_10166 (A0A1M6AIA2)
  L-alanine + NAD(+) + H2O = pyruvate + NH4(+) + NADH + H(+) [RHEA:18405]
